Peptidoglycan recycling in Ventosimonas gracilis

Class: Cell wall biogenesis. Proteins placed by automatic annotation (unreviewed entries).

Member: anhydro-N-acetylmuramic acid kinase (EC 2.7.1.170). Genes: anmK (AXE65_03090, A0A139SSQ6)
  1,6-anhydro-N-acetyl-beta-muramate + ATP + H2O = N-acetyl-D-muramate 6-phosphate + ADP + H(+) [RHEA:24952]
Member: UDP-N-acetylmuramate L-alanyl-gamma-D-glutamyl-meso-2,6-diaminoheptanedioate ligase (EC 6.3.2.45). Genes: mpl (AXE65_09065, A0A139SXN8)
  UDP-N-acetyl-alpha-D-muramate + L-alanyl-gamma-D-glutamyl-meso-2,6-diaminopimelate + ATP = UDP-N-acetyl-alpha-D-muramoyl-L-alanyl-gamma-D-glutamyl-meso-2,6-diaminopimelate + ADP + phosphate + H(+) [RHEA:29563]
Other members. Genes: nagZ (AXE65_06695, A0A139SK18)
